5-phospho-alpha-D-ribose 1-diphosphate biosynthesis in Enterococcus hermanniensis

Class: Metabolic intermediate biosynthesis. Proteins placed by automatic annotation (unreviewed entries).

Sub-pathway: 5-phospho-alpha-D-ribose 1-diphosphate from D-ribose 5-phosphate (route I)
Step 1 of 1: ribose-phosphate diphosphokinase (EC 2.7.6.1). Genes: prs (RV04_GL000703, A0A1L8TGJ0), prs (RV04_GL001692, A0A1L8TNP0)
  D-ribose 5-phosphate + ATP = 5-phospho-alpha-D-ribose 1-diphosphate + AMP + H(+) [RHEA:15609]

Not placed at a step:
Member: phosphopentomutase (EC 5.4.2.7). Genes: deoB (RV04_GL002145, A0A1L8TM68)
  2-deoxy-alpha-D-ribose 1-phosphate = 2-deoxy-D-ribose 5-phosphate [RHEA:27658]
  alpha-D-ribose 1-phosphate = D-ribose 5-phosphate [RHEA:18793]
